Organism: Sphingobacterium detergens. Proteins placed by automatic annotation (unreviewed entries).

Other members. Genes: DFQ12_5267 (A0A420AGF7)

Pathway: UDP-alpha-D-xylose biosynthesis (nucleotide-sugar biosynthesis) in Sphingobacterium detergens.
